One subsystem of Hypericibacter-adhaerens (paromita98/RECONSTRUCTION-OF-GENOME-SCALE-METABOLIC-MODEL), a genome-scale metabolic model of Hypericibacter adhaerens: 4 reactions and 34 genes.

- Choline + Pyrroloquinoline-quinone -> Betaine aldehyde + PQQH2 in the cytosol. Choline:(PQQ) 1-oxidoreductase (EC 1.1.99.1), encoded by NZ_CP042582_1_1413694_1412096 or NZ_CP042582_1_1775214_1776785 or NZ_CP042582_1_1814470_1816086 or NZ_CP042582_1_2165644_2167269 or NZ_CP042582_1_2959219_2960829 or NZ_CP042582_1_3068223_3069833 or NZ_CP042582_1_3796769_3798379 or NZ_CP042582_1_4292156_4290645 or NZ_CP042582_1_4611159_4609540 or NZ_CP042582_1_4783377_4784972 or NZ_CP042582_1_5103618_5102005 or NZ_CP042582_1_5119920_5121512 or NZ_CP042582_1_5752021_5750396 or NZ_CP042582_1_5757628_5759265 or NZ_CP042582_1_869688_871274.
- H2O + Betaine aldehyde + NAD -> 2 H+ + NADH + BET in the cytosol. p-cumic alcohol:NAD+ oxidoreductase (EC 1.2.1.8), encoded by NZ_CP042582_1_1089414_1090823 or NZ_CP042582_1_1413694_1412096 or NZ_CP042582_1_1453657_1452206 or NZ_CP042582_1_1775214_1776785 or NZ_CP042582_1_1793928_1795355 or NZ_CP042582_1_1814470_1816086 or NZ_CP042582_1_1991479_1992948 or NZ_CP042582_1_2165644_2167269 or NZ_CP042582_1_2425901_2427379 or NZ_CP042582_1_2951453_2950017 or NZ_CP042582_1_2959219_2960829 or NZ_CP042582_1_2965635_2967062 or NZ_CP042582_1_3060313_3058838 or NZ_CP042582_1_3068223_3069833 or NZ_CP042582_1_3361467_3360052 or NZ_CP042582_1_3796769_3798379 or NZ_CP042582_1_4032008_4030599 or NZ_CP042582_1_4076537_4075089 or NZ_CP042582_1_4292156_4290645 or NZ_CP042582_1_4611159_4609540 or NZ_CP042582_1_4783377_4784972 or NZ_CP042582_1_5062143_5063585 or NZ_CP042582_1_5103618_5102005 or NZ_CP042582_1_5118414_5119880 or NZ_CP042582_1_5119920_5121512 or NZ_CP042582_1_5321901_5320552 or NZ_CP042582_1_5355824_5357293 or NZ_CP042582_1_5752021_5750396 or NZ_CP042582_1_5757628_5759265 or NZ_CP042582_1_714560_713142 or NZ_CP042582_1_716219_714801 or NZ_CP042582_1_722158_720719 or NZ_CP042582_1_869688_871274 or NZ_CP042582_1_957143_958567.
- H2O + Betaine aldehyde + NADP <-> 2 H+ + NADPH + BET in the cytosol. p-Cumic alcohol:NADP+ oxidoreductase (EC 1.2.1.8), encoded by NZ_CP042582_1_1089414_1090823 or NZ_CP042582_1_1413694_1412096 or NZ_CP042582_1_1453657_1452206 or NZ_CP042582_1_1775214_1776785 or NZ_CP042582_1_1793928_1795355 or NZ_CP042582_1_1814470_1816086 or NZ_CP042582_1_1991479_1992948 or NZ_CP042582_1_2165644_2167269 or NZ_CP042582_1_2425901_2427379 or NZ_CP042582_1_2951453_2950017 or NZ_CP042582_1_2959219_2960829 or NZ_CP042582_1_2965635_2967062 or NZ_CP042582_1_3060313_3058838 or NZ_CP042582_1_3068223_3069833 or NZ_CP042582_1_3361467_3360052 or NZ_CP042582_1_3796769_3798379 or NZ_CP042582_1_4032008_4030599 or NZ_CP042582_1_4076537_4075089 or NZ_CP042582_1_4292156_4290645 or NZ_CP042582_1_4611159_4609540 or NZ_CP042582_1_4783377_4784972 or NZ_CP042582_1_5062143_5063585 or NZ_CP042582_1_5103618_5102005 or NZ_CP042582_1_5118414_5119880 or NZ_CP042582_1_5119920_5121512 or NZ_CP042582_1_5321901_5320552 or NZ_CP042582_1_5355824_5357293 or NZ_CP042582_1_5752021_5750396 or NZ_CP042582_1_5757628_5759265 or NZ_CP042582_1_714560_713142 or NZ_CP042582_1_716219_714801 or NZ_CP042582_1_722158_720719 or NZ_CP042582_1_869688_871274 or NZ_CP042582_1_957143_958567.
- H2O + Betaine aldehyde + Pyrroloquinoline-quinone -> H+ + BET + PQQH2 in the cytosol. Choline 1-oxidoreductase (EC 1.1.99.1), encoded by NZ_CP042582_1_1413694_1412096 or NZ_CP042582_1_1775214_1776785 or NZ_CP042582_1_1814470_1816086 or NZ_CP042582_1_2165644_2167269 or NZ_CP042582_1_2959219_2960829 or NZ_CP042582_1_3068223_3069833 or NZ_CP042582_1_3796769_3798379 or NZ_CP042582_1_4292156_4290645 or NZ_CP042582_1_4611159_4609540 or NZ_CP042582_1_4783377_4784972 or NZ_CP042582_1_5103618_5102005 or NZ_CP042582_1_5119920_5121512 or NZ_CP042582_1_5752021_5750396 or NZ_CP042582_1_5757628_5759265 or NZ_CP042582_1_869688_871274.

Subsystem: glycine betaine biosynthesis I (Gram-negative bacteria)